MapMan bin: Phytohormone action > signalling peptides > NCRP (non-cysteine-rich-peptide) category > CEP-peptide activity > CEP-peptide receptor (CEPR)
Species: Chenopodium quinoa
Database: MapMan bin assignment (MapMan store resource 546)
Identifier: 11.10.1.3.2
Parent bin: Phytohormone action > signalling peptides > NCRP (non-cysteine-rich-peptide) category > CEP-peptide activity

Genes assigned to this bin (6):
- aur62004589-ra
- aur62035760-ra
- aur62035761-ra
- aur62034952-ra
- aur62033820-ra
- aur62023560-ra
